A KEGG organism pathway
Organism: Helobdella robusta (Eukaryotes > Animals > other Protostomes > Annelids)
Derived from the reference map by orthology, which does not show that the pathway is active here.

[Reactions]
* 3-Methyl-2-oxobutanoic acid => L-Valine. L-Valine + 2-Oxoglutarate <=> 3-Methyl-2-oxobutanoic acid + L-Glutamate (R01214, EC 2.6.1.42). Catalysed by branched-chain amino acid aminotransferase: HELRODRAFT_68641.
* (S)-3-Methyl-2-oxopentanoic acid => L-Isoleucine. L-Isoleucine + 2-Oxoglutarate <=> (S)-3-Methyl-2-oxopentanoic acid + L-Glutamate (R02199, EC 2.6.1.42). Catalysed by branched-chain amino acid aminotransferase: HELRODRAFT_68641.
* L-Threonine => 2-Oxobutanoate. L-Threonine <=> 2-Oxobutanoate + Ammonia (R00996, EC 4.3.1.19). Catalysed by threonine dehydratase: HELRODRAFT_185307, HELRODRAFT_73017; L-serine/L-threonine ammonia-lyase: HELRODRAFT_105471.
* L-Leucine <=> 4-Methyl-2-oxopentanoate. L-Leucine + 2-Oxoglutarate <=> 4-Methyl-2-oxopentanoate + L-Glutamate (R01090, EC 2.6.1.42). Catalysed by branched-chain amino acid aminotransferase: HELRODRAFT_68641.

The pathway described above: Valine, leucine and isoleucine biosynthesis - Helobdella robusta
KEGG pathway hro00290
Class: Metabolism > Amino acid metabolism
